CTP biosynthesis via de novo pathway in Pseudomonas chlororaphis

Class: Pyrimidine metabolism. Proteins placed by automatic annotation (unreviewed entries).

Sub-pathway: UDP from UMP (UMPK route)
Step 1 of 1: UMP kinase (EC 2.7.4.22). Genes: pyrH (VM99_12005, A0A0G3GC38)
  UMP + ATP = UDP + ADP [RHEA:24400]

Sub-pathway: CTP from UDP
Step 2 of 2: CTP synthase (glutamine hydrolyzing) (EC 6.3.4.2). Genes: VM99_11155 (A0A0G3GBJ5)
  UTP + L-glutamine + ATP + H2O = CTP + L-glutamate + ADP + phosphate + 2 H(+) [RHEA:26426]
Step 2 of 2: CTP synthase (glutamine hydrolyzing) (EC 6.3.4.2). Genes: pyrG (VM99_11925, A0A0G3GDX8)
  UTP + L-glutamine + ATP + H2O = CTP + L-glutamate + ADP + phosphate + 2 H(+) [RHEA:26426]
  UTP + NH4(+) + ATP = CTP + ADP + phosphate + 2 H(+) [RHEA:16597]
  L-glutamine + H2O = L-glutamate + NH4(+) [RHEA:15889]
